DNA replication - Clavibacter michiganensis subsp. michiganensis
KEGG pathway cmi03030
Organism: Clavibacter michiganensis subsp. michiganensis (Prokaryotes > Bacteria > Actinomycetota > Clavibacter)
Projected from a reference pathway through KEGG orthologs, so not all of it need apply to this organism.
Class: Genetic Information Processing > Replication and repair

[Genes]
ligA (CMM_1404): DNA ligase (NAD+) [K01972; EC 6.5.1.2]
dnaB (CMM_2959): replicative DNA helicase [K02314; EC 5.6.2.3]
dnaG (CMM_1586): DNA primase [K02316; EC 2.7.7.101]
polA1 (CMM_1755): DNA polymerase I [K02335; EC 2.7.7.7]
dnaE2 (CMM_1850): DNA polymerase III subunit alpha [K02337; EC 2.7.7.7]
dnaN (CMM_0002): DNA polymerase III subunit beta [K02338; EC 2.7.7.7]
holA (CMM_1550): DNA polymerase III subunit delta [K02340; EC 2.7.7.7]
holB (CMM_0929): DNA polymerase III subunit delta' [K02341; EC 2.7.7.7]
dnaQ (CMM_1715): DNA polymerase III subunit epsilon [K02342; EC 2.7.7.7]
CMM_2224: DNA polymerase III subunit epsilon [K02342; EC 2.7.7.7]
CMM_0900: DNA polymerase III subunit gamma/tau [K02343; EC 2.7.7.7]
ssb (CMM_2962): single-strand DNA-binding protein [K03111]
ssb (pCM2_0005): single-strand DNA-binding protein [K03111]
rnhA (CMM_0874): ribonuclease HI [K03469; EC 3.1.26.4]
rnhB (CMM_1375): ribonuclease HII [K03470; EC 3.1.26.4]
